Solute transport > carrier-mediated transport > plastidial iron permease (PIC1)
Quercus lobata, MapMan bin assignment (PLAZA 5.0)

Identifier: 24.2.24
Parent bin: Solute transport > carrier-mediated transport

Genes assigned to this bin (1):
- TIC21 (translocon at inner membrane of chloroplasts 21)
